L-phenylalanine biosynthesis in Paramesorhizobium leguminum

Class: Amino-acid biosynthesis. Proteins placed by automatic annotation (unreviewed entries).

Sub-pathway: phenylpyruvate from prephenate
Step 1 of 1: prephenate dehydratase (EC 4.2.1.51). Genes: C7477_104105 (A0A318TJC7)
  prephenate + H(+) = 3-phenylpyruvate + CO2 + H2O [RHEA:21648]
